A KEGG organism pathway
Organism: Aeromonas sanarellii (Prokaryotes > Bacteria > other Gammaproteobacteria > Aeromonas)
Genes are placed on KEGG's reference pathway by orthology. The organism may not use every step.

[Reactions]
  Propenoyl-CoA <=> 3-Hydroxypropionyl-CoA. 3-Hydroxypropionyl-CoA <=> Propenoyl-CoA + H2O (R03045, EC 4.2.1.17). Catalysed by 3-hydroxyacyl-CoA dehydrogenase / enoyl-CoA hydratase / 3-hydroxybutyryl-CoA epimerase: fadJ (KXJ75_11520); 3-hydroxyacyl-CoA dehydrogenase / enoyl-CoA hydratase / 3-hydroxybutyryl-CoA epimerase / enoyl-CoA isomerase: fadB (KXJ75_23915).
  3-Oxopropanoate => Acetyl-CoA. 3-Oxopropanoate + CoA + NAD+ <=> Acetyl-CoA + CO2 + NADH + H+ (R00705, EC 1.2.1.18, 1.2.1.27). Catalysed by malonate-semialdehyde dehydrogenase (acetylating) / methylmalonate-semialdehyde dehydrogenase: KXJ75_01005.
  3-Oxopropanoate => Acetyl-CoA. 3-Oxopropanoate + CoA + NADP+ <=> Acetyl-CoA + CO2 + NADPH + H+ (R00706, EC 1.2.1.18). Catalysed by malonate-semialdehyde dehydrogenase (acetylating) / methylmalonate-semialdehyde dehydrogenase: KXJ75_01005.
  3-Oxopropanoate <=> beta-Alanine. L-Alanine + 3-Oxopropanoate <=> Pyruvate + beta-Alanine (R00907, EC 2.6.1.18). Catalysed by beta-alanine--pyruvate transaminase: KXJ75_01000.
  beta-Alanine => Pantothenate. ATP + (R)-Pantoate + beta-Alanine <=> AMP + Diphosphate + Pantothenate (R02473, EC 6.3.2.1). Catalysed by pantoate--beta-alanine ligase: panC (KXJ75_03970).
  L-Aspartate => beta-Alanine. L-Aspartate <=> beta-Alanine + CO2 (R00489, EC 4.1.1.15). Catalysed by glutamate decarboxylase: KXJ75_04420.
  4-Aminobutyraldehyde => 4-Aminobutanoate. 4-Aminobutyraldehyde + NAD+ + H2O <=> 4-Aminobutanoate + NADH + H+ (R02549, EC 1.2.1.19). Catalysed by aminobutyraldehyde dehydrogenase: KXJ75_02910.

Name of this pathway: beta-Alanine metabolism - Aeromonas sanarellii
KEGG pathway asaa00410
Class: Metabolism > Metabolism of other amino acids
